MapMan bin: Cell wall organisation > pectin > modification and degradation > polygalacturonase activities > polygalacturonase (PGX1)
Species: Lactuca sativa
Database: MapMan bin assignment (PLAZA 5.0)
Identifier: 21.3.5.1.3
Parent bin: Cell wall organisation > pectin > modification and degradation > polygalacturonase activities

Genes assigned to this bin (3):
- Lsat_1_v5_gn_4_161020
- Lsat_1_v5_gn_4_183001
- Lsat_1_v5_gn_4_4860
